Organism: Shewanella polaris. Proteins placed by automatic annotation (unreviewed entries).

Sub-pathway: adenosylcobalamin from cob(II)yrinate a,c-diamide
Step 2 of 7: corrinoid adenosyltransferase (EC 2.5.1.17). Genes: cobO (FH971_15645, A0A4Y5YHJ5)
  2 cob(II)yrinate a,c diamide + reduced [electron-transfer flavoprotein] + 2 ATP = 2 adenosylcob(III)yrinate a,c-diamide + 2 triphosphate + oxidized [electron-transfer flavoprotein] + 3 H(+) [RHEA:11528]
  2 cob(II)alamin + reduced [electron-transfer flavoprotein] + 2 ATP = 2 adenosylcob(III)alamin + 2 triphosphate + oxidized [electron-transfer flavoprotein] + 3 H(+) [RHEA:28671]
Step 5 of 7: adenosylcobinamide-phosphate guanylyltransferase (EC 2.7.7.62); adenosylcobinamide kinase (EC 2.7.1.156). Genes: cobU (FH971_15655, A0A4Y5YHJ6)
  adenosylcob(III)inamide phosphate + GTP + H(+) = adenosylcob(III)inamide-GDP + diphosphate [RHEA:22712]
  adenosylcob(III)inamide + ATP = adenosylcob(III)inamide phosphate + ADP + H(+) [RHEA:15769]
  adenosylcob(III)inamide + GTP = adenosylcob(III)inamide phosphate + GDP + H(+) [RHEA:15765]
Step 7 of 7: adenosylcobinamide-GDP ribazoletransferase (EC 2.7.8.26). Genes: cobS (FH971_15660, A0A4Y5YII2)
  alpha-ribazole + adenosylcob(III)inamide-GDP = adenosylcob(III)alamin + GMP + H(+) [RHEA:16049]
  alpha-ribazole 5'-phosphate + adenosylcob(III)inamide-GDP = adenosylcob(III)alamin 5'-phosphate + GMP + H(+) [RHEA:23560]

Not placed at a step:
Other members. Genes: FH971_04950 (A0A4Y5YCT7), cobQ (FH971_15650, A0A4Y5YHK0)

Pathway: adenosylcobalamin biosynthesis (cofactor biosynthesis) in Shewanella polaris.
